Organism: Aegilops tauschii
Source: MapMan bin assignment (PLAZA 5.0)

Genes assigned to this bin (2):
- AET4Gv20512000
- AET5Gv20862700

MapMan bin: Protein modification > lipidation > glycophosphatidylinositol (GPI) anchor addition > GPI pre-assembly > mannosyltransferase-I complex > alpha-1,4-mannosyltransferase component PIG-M
Identifier: 18.3.4.1.3.1
Parent bin: Protein modification > lipidation > glycophosphatidylinositol (GPI) anchor addition > GPI pre-assembly > mannosyltransferase-I complex
